512402.5 (emmamglass/ProbioticsAndWomensHealth): Biotin metabolism
Organism: Mycobacterium heraklionense
6 reactions and 6 genes.
The model file names no subsystems; reactions are grouped by the subsystem or pathway that their identifiers have in BiGG, VMH, KEGG or MetaCyc, so a group may be only a fragment of its pathway.
The model names genes by KEGG entries, such as mhib:MHIB_24770. These are probably homologs, not this organism's own genes.

- BIOT + ATP → Biotinyl-5-AMP + PPi in the cytosol. Biotin:CoA ligase (AMP-forming) (EC 6.2.1.11, 6.3.4.10, 6.3.4.11), encoded by mhib:MHIB_24770.
- Apo-[carboxylase] + Biotinyl-5-AMP ⇌ AMP + 2 H+ + Holo-[carboxylase] in the cytosol. Biotinyl-5'-AMP:apo-[carboxylase] ligase (AMP-forming) (EC 6.3.4.10, 6.3.4.11, 6.3.4.15), encoded by mhib:MHIB_24770.
- S-Adenosyl-L-methionine + Malonyl-CoA ⇌ Malonyl-CoA methyl ester + S-Adenosyl-homocysteine in the cytosol. S-Adenosyl-L-Methionine:Malonyl-Coa O-Methyltransferase (EC 2.1.1.197), encoded by lus:E5843_02715.
- L-Alanine + H+ + Pimeloyl-CoA ⇌ 8-Amino-7-oxononanoate + CoA + CO2 in the cytosol. 6-Carboxyhexanoyl-Coa:L-Alanine C-Carboxyhexanoyltransferase (Decarboxylating) (EC 2.3.1.47), encoded by mmin:MMIN_37710.
- 8-Amino-7-oxononanoate + S-Adenosyl-L-methionine ⇌ S-Adenosyl-4-methylthio-2-oxobutanoate + 7-8-Diaminononanoate in the cytosol. 7,8-diaminonanoate transaminase (EC 2.6.1.62), encoded by mmin:MMIN_37720.
- 7-8-Diaminononanoate + ATP + CO2 → Dethiobiotin + ADP + Phosphate + 3 H+ in the cytosol. 7,8-Diaminononanoate:carbon-dioxide cyclo-ligase (EC 6.3.3.3), encoded by mmin:MMIN_37700 or sgl:SG1466.

Genes: mmin:MMIN_37700, sgl:SG1466, mmin:MMIN_37720, mhib:MHIB_24770, lus:E5843_02715, mmin:MMIN_37710